One subsystem of Gut microbiome atlas model msp_1405, a genome-scale metabolic model of unclassified Lachnospiraceae (metagenomic species pangenome msp_1405): 11 reactions.
The model file names no subsystems; reactions are grouped by the subsystem or pathway that their identifiers have in BiGG, VMH, KEGG or MetaCyc, so a group may be only a fragment of its pathway.

1. ATP:NAD+ 2'-phosphotransferase, EC 2.7.1.23
   ATP + NAD -> NADP + ADP  (cytosol)

2. ATP:nicotinamide-nucleotide adenylyltransferase, EC 2.7.7.1, 2.7.7.18
   ATP + Nicotinamide ribonucleotide <-> NAD + PPi  (cytosol)

3. L-aspartate oxidase, EC 1.4.3.16
   O2 + L-Aspartate -> H2O2 + H+ + Iminoaspartate  (cytosol)

4. quinolinate synthase, EC 2.5.1.72
   Glycerone-phosphate + Iminoaspartate -> 2 H2O + Phosphate + H+ + Quinolinate  (cytosol)

5. nicotinate:NADP+ 6-oxidoreductase (hydroxylating), EC 1.17.1.5
   NADPH + H+ + 6-Hydroxynicotinate -> H2O + NADP + Niacin  (cytosol)

6. Nicotinate D-ribonucleotide:pyrophosphate phosphoribosyltransferase, EC 2.4.2.11
   PPi + Nicotinate ribonucleotide <-> H+ + PRPP + Niacin  (cytosol)

7. Nicotinate D-ribonucleoside:orthophosphate ribosyltransferase, EC 2.4.2.1
   Phosphate + Nicotinate D-ribonucleoside <-> Niacin + Ribose 1-phosphate  (cytosol)

8. N-Ribosylnicotinamide:orthophosphate ribosyltransferase, EC 2.4.2.1
   Phosphate + N-Ribosylnicotinamide <-> Nicotinamide + Ribose 1-phosphate  (cytosol)

9. Nicotinamide amidohydrolase, EC 3.5.1.19
   H2O + Nicotinamide -> NH3 + Niacin  (cytosol)

10. ATP:nicotinamide-nucleotide adenylyltransferase, EC 2.7.7.1, 2.7.7.18
   ATP + Nicotinate ribonucleotide <-> PPi + Deamido-NAD  (cytosol)

11. Deamido-NAD+:L-glutamine amido-ligase (AMP-forming), EC 6.3.5.1
   H2O + ATP + L-Glutamine + Deamido-NAD -> NAD + PPi + AMP + L-Glutamate  (cytosol)

Subsystem: Nicotinate and nicotinamide metabolism